Chorismate biosynthesis in Paenibacillus riograndensis

Class: Metabolic intermediate biosynthesis. Proteins placed by automatic annotation (unreviewed entries).

Sub-pathway: chorismate from D-erythrose 4-phosphate and phosphoenolpyruvate
Step 2 of 7: 3-dehydroquinate synthase (EC 4.2.3.4). Genes: aroB (AMQ84_23920, A0A132TNV9), aroB (AMQ84_19970, A0A132TUB1)
  7-phospho-2-dehydro-3-deoxy-D-arabino-heptonate = 3-dehydroquinate + phosphate [RHEA:21968]
Step 3 of 7: 3-dehydroquinate dehydratase (EC 4.2.1.10). Genes: aroD (AMQ84_23555, A0A132TNE1)
  3-dehydroquinate = 3-dehydroshikimate + H2O [RHEA:21096]
Step 4 of 7: shikimate dehydrogenase (NADP(+)) (EC 1.1.1.25). Genes: aroE (AMQ84_15250, A0A132TZ82)
  shikimate + NADP(+) = 3-dehydroshikimate + NADPH + H(+) [RHEA:17737]
Step 5 of 7: shikimate kinase (EC 2.7.1.71). Genes: aroK (AMQ84_06310, A0A132U7R0)
  shikimate + ATP = 3-phosphoshikimate + ADP + H(+) [RHEA:13121]
Step 6 of 7: 3-phosphoshikimate 1-carboxyvinyltransferase (EC 2.5.1.19). Genes: aroA (AMQ84_06300, A0A132U840), aroA (AMQ84_03730, A0A132U9Z5)
  3-phosphoshikimate + phosphoenolpyruvate = 5-O-(1-carboxyvinyl)-3-phosphoshikimate + phosphate [RHEA:21256]
Step 7 of 7: chorismate synthase (EC 4.2.3.5). Genes: aroC (AMQ84_19965, A0A132TTS1), aroC (AMQ84_00670, A0A132UD17)
  5-O-(1-carboxyvinyl)-3-phosphoshikimate = chorismate + phosphate [RHEA:21020]
